Pyruvate metabolism - Blautia parvula
KEGG pathway blar00620
Organism: Blautia parvula (Prokaryotes > Bacteria > Clostridia > Blautia)
The steps and any description are KEGG's general ones. This genome's genes are matched to them by orthology.
Class: Metabolism > Carbohydrate metabolism

Phosphate acetyltransferase-acetate kinase pathway, acetyl-CoA => acetate (module M00579, complete in this genome)
Step 1: Acetyl-CoA <=> Acetyl phosphate. Acetyl-CoA + Orthophosphate <=> CoA + Acetyl phosphate (R00230, EC 2.3.1.8). Catalysed by putative phosphotransacetylase: LC508_21535.
Step 2: Acetyl phosphate <=> Acetate. ATP + Acetate <=> ADP + Acetyl phosphate (R00315, EC 2.7.2.1). Catalysed by acetate kinase: LC508_02270.

Further reactions
  Pyruvate <=> Acetyl-CoA. 2 Reduced ferredoxin + Acetyl-CoA + CO2 + 2 H+ <=> 2 Oxidized ferredoxin + Pyruvate + CoA (R01196, EC 1.2.7.1, 1.2.7.11). Catalysed by pyruvate ferredoxin oxidoreductase alpha subunit: LC508_13830; pyruvate ferredoxin oxidoreductase gamma subunit: LC508_13835; 2-oxoglutarate/2-oxoacid ferredoxin oxidoreductase subunit alpha: vorB (LC508_10585), vorB (LC508_25345); 2-oxoglutarate/2-oxoacid ferredoxin oxidoreductase subunit beta: LC508_06500, LC508_10580, LC508_25350; pyruvate-ferredoxin/flavodoxin oxidoreductase: nifJ (LC508_27695).
  Pyruvate <=> Acetyl-CoA. Pyruvate + CoA + Oxidized flavodoxin <=> Acetyl-CoA + CO2 + Reduced flavodoxin (R10866, EC 1.2.8.1). Catalysed by pyruvate-ferredoxin/flavodoxin oxidoreductase: nifJ.
  Pyruvate <=> Phosphoenolpyruvate. ATP + Pyruvate + Orthophosphate <=> AMP + Phosphoenolpyruvate + Diphosphate (R00206, EC 2.7.9.1). Catalysed by pyruvate, orthophosphate dikinase: ppdK (LC508_27830).
  Phosphoenolpyruvate => Pyruvate. ATP + Pyruvate <=> ADP + Phosphoenolpyruvate (R00200, EC 2.7.1.40). Catalysed by pyruvate kinase: pyk (LC508_10030).
  Acetyl phosphate => Acetate. Acetyl phosphate + H2O <=> Acetate + Orthophosphate (R00317, EC 3.6.1.7). Catalysed by acylphosphatase: LC508_13185.
  Acetate <=> Acetyl-CoA. ATP + Acetate + CoA <=> ADP + Acetyl-CoA + Orthophosphate (R00229, EC 6.2.1.13). Catalysed by acetate---CoA ligase (ADP-forming): LC508_06490, LC508_10570, LC508_25360.
  Acetyl-CoA + Formate <=> Pyruvate. Acetyl-CoA + Formate <=> CoA + Pyruvate (R00212, EC 2.3.1.54). Catalysed by formate C-acetyltransferase: pflB (LC508_06550), pflB (LC508_06595).
  (S)-Malate <=> Pyruvate. (S)-Malate + NAD+ <=> Pyruvate + CO2 + NADH + H+ (R00214, EC 1.1.1.38). Catalysed by malate dehydrogenase (oxaloacetate-decarboxylating): LC508_21840.
  Pyruvate => Oxaloacetate. ATP + Pyruvate + HCO3- <=> ADP + Orthophosphate + Oxaloacetate (R00344, EC 6.4.1.1). Catalysed by pyruvate carboxylase: LC508_27625.
  Acetyl-CoA => Malonyl-CoA. ATP + Acetyl-CoA + HCO3- <=> ADP + Orthophosphate + Malonyl-CoA (R00742, EC 6.4.1.2). Catalysed by acetyl-CoA carboxylase, biotin carboxylase subunit: LC508_00640; acetyl-CoA carboxylase biotin carboxyl carrier protein: accB (LC508_00630).
  Acetyl-CoA => alpha-Isopropylmalate. alpha-Isopropylmalate + CoA <=> Acetyl-CoA + 3-Methyl-2-oxobutanoic acid + H2O (R01213, EC 2.3.3.13). Catalysed by 2-isopropylmalate synthase: LC508_05940.
  (R)-Lactate <=> Pyruvate. (R)-Lactate + NAD+ <=> Pyruvate + NADH + H+ (R00704, EC 1.1.1.28). Catalysed by D-lactate dehydrogenase: LC508_01465.
  Oxaloacetate <=> Phosphoenolpyruvate. ATP + Oxaloacetate <=> ADP + Phosphoenolpyruvate + CO2 (R00341, EC 4.1.1.49). Catalysed by phosphoenolpyruvate carboxykinase (ATP): LC508_05915.
  Phosphoenolpyruvate => Pyruvate. Nucleoside triphosphate + Pyruvate <=> NDP + Phosphoenolpyruvate (R02320, EC 2.7.1.40). Catalysed by pyruvate kinase: pyk.
  Oxaloacetate => Pyruvate. Oxaloacetate + 2 Sodium cation <=> Pyruvate + CO2 + 2 Sodium cation (R12212, EC 7.2.4.2). Catalysed by oxaloacetate decarboxylase (Na+ extruding) subunit alpha: LC508_03425; carboxybiotin decarboxylase: LC508_03420.
  (S)-Malate <=> Fumarate. (S)-Malate <=> Fumarate + H2O (R01082, EC 4.2.1.2). Catalysed by fumarate hydratase subunit alpha: LC508_07895, LC508_15255; fumarate hydratase subunit beta: LC508_07890, LC508_15250.
  (S)-Lactate <=> Pyruvate. (S)-Lactate + NAD+ <=> Pyruvate + NADH + H+ (R00703, EC 1.1.1.27). Catalysed by L-lactate dehydrogenase: LC508_14185, LC508_15305.
  Ethanol <=> Acetaldehyde. Ethanol + NADP+ <=> Acetaldehyde + NADPH + H+ (R00746, EC 1.1.1.2). Catalysed by alcohol dehydrogenase (NADP+): LC508_15215.
  Acetaldehyde <=> Acetyl-CoA. Acetaldehyde + CoA + NAD+ <=> Acetyl-CoA + NADH + H+ (R00228, EC 1.2.1.10). Catalysed by acetaldehyde dehydrogenase (acetylating): LC508_03770; acetaldehyde dehydrogenase / alcohol dehydrogenase: adhE (LC508_23200).
  Acetaldehyde <=> Acetate. Acetaldehyde + NAD+ + H2O <=> Acetate + NADH + H+ (R00710, EC 1.2.1.3). Catalysed by aldehyde dehydrogenase (NAD+): LC508_07505.
  Ethanol <=> Acetaldehyde. Ethanol + NAD+ <=> Acetaldehyde + NADH + H+ (R00754, EC 1.1.1.1). Catalysed by acetaldehyde dehydrogenase / alcohol dehydrogenase: adhE.
  (R)-S-Lactoylglutathione => (R)-Lactate. (R)-S-Lactoylglutathione + H2O <=> Glutathione + (R)-Lactate (R01736, EC 3.1.2.6). Catalysed by hydroxyacylglutathione hydrolase: LC508_07365.
  (R)-S-Lactoylglutathione <=> Methylglyoxal. (R)-S-Lactoylglutathione <=> Glutathione + Methylglyoxal (R02530, EC 4.4.1.5). Catalysed by lactoylglutathione lyase: LC508_11465, LC508_26410.

Modules complete in this genome
  Phosphate acetyltransferase-acetate kinase pathway, acetyl-CoA => acetate (M00579)
  Pyruvate oxidation, pyruvate => acetyl-CoA (M00307)
